A KEGG organism pathway
Organism: Pandoraea sputorum (Prokaryotes > Bacteria > Betaproteobacteria > Pandoraea)
Derived from the reference map by orthology, which does not show that the pathway is active here.
Only part of this genome's gene assignments is listed here.

[Reactions]
  2,4-Dinitrotoluene => 4-Methyl-5-nitrocatechol. 2,4-Dinitrotoluene + NADH + Oxygen + H+ <=> 4-Methyl-5-nitrocatechol + NAD+ + Nitrite (R09233, EC 1.14.12.24). Catalysed by naphthalene 1,2-dioxygenase ferredoxin component: NA29_24080; naphthalene 1,2-dioxygenase ferredoxin reductase component: NA29_24095.

Name of this pathway: Nitrotoluene degradation - Pandoraea sputorum
KEGG pathway pspu00633
Class: Metabolism > Xenobiotics biodegradation and metabolism
